Solute transport > primary active transport > P-type ATPase superfamily > P4 family > phospholipid flippase complex > P4-type ATPase component ALA
Trifolium pratense, MapMan bin assignment (PLAZA 5.0)

Identifier: 24.1.2.4.1.1
Parent bin: Solute transport > primary active transport > P-type ATPase superfamily > P4 family > phospholipid flippase complex

Genes assigned to this bin (14):
- TPR.G24804
- TPR.G28077
- TPR.G12216
- TPR.G2666
- TPR.G31253
- TPR.G6498
- TPR.G35750
- TPR.G6556
- TPR.G2808
- TPR.G26748
- TPR.G25493
- TPR.G31004
- TPR.G7890
- TPR.G2276
